LPS lipid A biosynthesis in Maribellus comscasis

Class: Bacterial outer membrane biogenesis. Proteins placed by automatic annotation (unreviewed entries).

Member: UDP-3-O-(3-hydroxymyristoyl)glucosamine N-acyltransferase (EC 2.3.1.191). Genes: lpxD (GM418_07725, A0A6I6JTT2)
  a UDP-3-O-[(3R)-3-hydroxyacyl]-alpha-D-glucosamine + a (3R)-hydroxyacyl-[ACP] = a UDP-2-N,3-O-bis[(3R)-3-hydroxyacyl]-alpha-D-glucosamine + holo-[ACP] + H(+) [RHEA:53836]
